Nucleotides and nucleic acids in Desulfobulbus elongatus DSM 2908
Subsystem of EMBL GEMs Desulfobulbus elongatus DSM 2908, a genome-scale metabolic model of Desulfobulbus elongatus DSM 2908. It holds 3 reactions and 1 gene.
The model file names no subsystems; reactions are grouped by the subsystem or pathway that their identifiers have in BiGG, VMH, KEGG or MetaCyc, so a group may be only a fragment of its pathway.

reaction | equation | compartment | EC | gene rule | PMID
3NUCLE1: 3  nucleotidase  3  AMP | H2O + 3'-AMP → Adenosine + Phosphate | cytosol | 3.1.3.6 | WP_028317065.1 | -
3NUCLE4: 3  nucleotidase  guanosine 3  phosphate | H2O + 3'-GMP → Guanosine + Phosphate | cytosol | 3.1.3.6 | WP_028317065.1 | -
ADADir: Deoxycytidine kinase | ATP + Deoxycytidine → ADP + DCMP + H+ | cytosol | 2.7.1.145, 2.7.1.213, 2.7.1.74 | - | -